Malonyl-CoA biosynthesis in Acidihalobacter yilgarnensis

Class: Lipid metabolism. Proteins placed by automatic annotation (unreviewed entries).

Sub-pathway: malonyl-CoA from acetyl-CoA
Step 1 of 1: biotin carboxylase (EC 6.3.4.14). Genes: BI364_02535 (A0A1D8IKN8), BI364_08470 (A0A1D8IT25)
  N(6)-biotinyl-L-lysyl-[protein] + hydrogencarbonate + ATP = N(6)-carboxybiotinyl-L-lysyl-[protein] + ADP + phosphate + H(+) [RHEA:13501]
Step 1 of 1: acetyl-CoA carboxytransferase (EC 2.1.3.15). Genes: accD (BI364_05440, A0A1D8IM09), accA (BI364_09775, A0A1D8IT10)
  N(6)-carboxybiotinyl-L-lysyl-[protein] + acetyl-CoA = N(6)-biotinyl-L-lysyl-[protein] + malonyl-CoA [RHEA:54728]
